# Peroxisome - Corynebacterium propinquum
KEGG pathway cprp04146
Organism: Corynebacterium propinquum (Prokaryotes > Bacteria > Actinomycetota > Corynebacterium)
Genes are placed on KEGG's reference pathway by orthology. The organism may not use every step.
Class: Cellular Processes > Transport and catabolism

Genes:
  I6I69_06670: acyl-CoA dehydrogenase family protein [K00232; EC 1.3.3.6]
  I6I69_02505: long-chain fatty acid--CoA ligase [K01897; EC 6.2.1.3]
  I6I69_04010: long-chain fatty acid--CoA ligase [K01897; EC 6.2.1.3]
  I6I69_04020: long-chain fatty acid--CoA ligase [K01897; EC 6.2.1.3]
  I6I69_04025: long-chain fatty acid--CoA ligase [K01897; EC 6.2.1.3]
  I6I69_02845: NADP-dependent isocitrate dehydrogenase [K00031; EC 1.1.1.42]
  I6I69_04400: catalase [K03781; EC 1.11.1.6]
  I6I69_04875: superoxide dismutase [K04564; EC 1.15.1.1]
